Organism: Zea mays Il14H
Source: MaizeGDB_E2P2_Il14H E2P2 pathway table (computationally predicted pathway/genome database)

Steps:
1. L-cysteine + hydrogen cyanide => hydrogen sulfide + 3-cyano-L-alanine + H+ (EC 4.4.1.9)
   enzyme: L-3-cyanoalanine synthase, encoded by Zm00028ab090160
2. H+ + 2 H2O + 3-cyano-L-alanine => ammonium + L-aspartate (EC 3.5.5.4)
   enzyme: cyanoalanine nitrilase, encoded by Zm00028ab190980, Zm00028ab255630
3. H+ + H2O + 3-cyano-L-alanine <=> L-asparagine (EC 4.2.1.65)
   no enzyme is linked to this step in the database
   follows step 1

Genes (3): Zm00028ab090160, Zm00028ab190980, Zm00028ab255630

Pathway name: cyanide detoxification I

Identifier: ASPSYNII-PWY
Synonyms: asparagine biosynthesis II; β-cyanoalanine biosynthesis; cyanide detoxification
Pathway class: Degradation/Utilization/Assimilation - Other; L-asparagine Biosynthesis; Cyanide Detoxification
Linked pathways: hydrogen cyanide -> cyanide degradation
Evidence in the reference record: computational, curator inference
References: PMID 16786295, 11060302, 10889265

Summary (from the reference record of this pathway):
Since the early 1960s, studies have shown that C-14 labelled hydrocyanic acid can be incorporated to asparagine in the seedlings of an array of plants, including sorghum, barley, pea, flax, and soybean [PMID 4798760]. Enzymes that catalyze the two sequential reactions, β-cyanoalanine synthase and β-cyanoalanine hydrolase have been isolated and their enzyme activities have been confirmed in Arabidopsis and other higher plants[PMID 4627358, 11060302, 1055433, 10845460, 10889265]. However the significance of this pathway in asparagine biosynthesis is still not clear. It is argued that it may only serve a role in cyanide detoxification[PMID 4627358, 11060302]. Cyanide is toxic to all living cells. It is a by-product of ethylene biosynthesis in plants (see ethylene biosynthesis I (plants)) and is detoxified to β-cyanoalanine, a non-protein amino acid. β-cyanoalanine is wide-spread in higher plants and is neurotoxic to many animals. It can serve as a plant defense molecule against predators. In many plants, β-cyanoalanine can be further metabolized to asparagine and aspartate[PMID 11060302]. In addition to be a byproduct of ethylene biosynthesis, cyanide is also released from cyanogenic plants, as a defense mechanism (see linamarin degradation).
